One subsystem of EMBL GEMs Desulfitobacterium metallireducens DSM 15288 853 15A, a genome-scale metabolic model of Desulfitobacterium metallireducens DSM 15288 853 15A: 7 reactions and 7 genes.
The model file names no subsystems; reactions are grouped by the subsystem or pathway that their identifiers have in BiGG, VMH, KEGG or MetaCyc, so a group may be only a fragment of its pathway.

1. Ribose-5-phosphate isomerase, EC 5.3.1.6
   Alpha-D-Ribose 5-phosphate <-> D-Ribulose 5-phosphate  (cytosol)
   Genes: WP_006716797.1

2. Ribulose 5-phosphate 3-epimerase, EC 5.1.3.1
   D-Ribulose 5-phosphate <-> D-Xylulose 5-phosphate  (cytosol)
   Genes: WP_006716556.1

3. Transketolase, EC 2.2.1.1
   Alpha-D-Ribose 5-phosphate + D-Xylulose 5-phosphate <-> Glyceraldehyde 3-phosphate + Sedoheptulose 7-phosphate  (cytosol)
   Genes: WP_006716864.1 and WP_006716866.1

4. Transaldolase, EC 2.2.1.2
   Glyceraldehyde 3-phosphate + Sedoheptulose 7-phosphate <-> D-Erythrose 4-phosphate + D-Fructose 6-phosphate  (cytosol)
   Genes: WP_006716785.1

5. Sedoheptulose 1,7-bisphosphate D-glyceraldehyde-3-phosphate-lyase, EC 4.1.2.13
   Sedoheptulose 1,7-bisphosphate <-> Dihydroxyacetone phosphate + D-Erythrose 4-phosphate  (cytosol)
   Genes: WP_006716783.1

6. Transketolase, EC 2.2.1.1
   D-Erythrose 4-phosphate + D-Xylulose 5-phosphate <-> D-Fructose 6-phosphate + Glyceraldehyde 3-phosphate  (cytosol)
   Genes: WP_006716864.1 and WP_006716866.1

7. Phosphofructokinase (s7p), EC 2.7.1.11
   ATP + Sedoheptulose 7-phosphate -> ADP + H+ + Sedoheptulose 1,7-bisphosphate  (cytosol)
   Genes: WP_025248693.1

Subsystem: Pentose phosphate pathway